Glycerophospholipid metabolism in Neptunomonas concharum

Class: Membrane lipid metabolism. Proteins placed by automatic annotation (unreviewed entries).

Member: glycerol-3-phosphate dehydrogenase [NAD(P)(+)] (EC 1.1.1.94); glycerol-3-phosphate dehydrogenase (NAD(+)) (EC 1.1.1.8). Genes: gpsA (F0U83_06760, A0A5P1R9Z4)
  sn-glycerol 3-phosphate + NAD(+) = dihydroxyacetone phosphate + NADH + H(+) [RHEA:11092]
  sn-glycerol 3-phosphate + NADP(+) = dihydroxyacetone phosphate + NADPH + H(+) [RHEA:11096]
